# Lysine degradation - Pyrobaculum ferrireducens
KEGG pathway pyr00310
Organism: Pyrobaculum ferrireducens (Prokaryotes > Archaea > Thermoproteota > Pyrobaculum)
Projected from a reference pathway through KEGG orthologs, so not all of it need apply to this organism.
Class: Metabolism > Amino acid metabolism

## Reactions
  Acetoacetyl-CoA => Acetyl-CoA. 2 Acetyl-CoA <=> CoA + Acetoacetyl-CoA (R00238, EC 2.3.1.9). Catalysed by acetyl-CoA C-acetyltransferase: P186_0420, P186_1133, P186_1134, P186_1140, P186_2589, P186_2686.
  Enzyme N6-(dihydrolipoyl)lysine => Enzyme N6-(lipoyl)lysine. Enzyme N6-(dihydrolipoyl)lysine + NAD+ <=> Enzyme N6-(lipoyl)lysine + NADH + H+ (R07618, EC 1.8.1.4). Catalysed by dihydrolipoyl dehydrogenase: P186_1854.
  4-Trimethylammoniobutanal => 4-Trimethylammoniobutanoate. 4-Trimethylammoniobutanal + NAD+ + H2O <=> 4-Trimethylammoniobutanoate + NADH + H+ (R03283, EC 1.2.1.3). Catalysed by aldehyde dehydrogenase (NAD+): P186_1147.
